Efferocytosis - Rhizobium favelukesii
KEGG pathway rhl04148
Organism: Rhizobium favelukesii (Prokaryotes > Bacteria > Alphaproteobacteria > Rhizobium)
Derived from the reference map by orthology, which does not show that the pathway is active here.
Class: Cellular Processes > Transport and catabolism

## Genes
* argI (LPU83_3885): arginase [K01476; EC 3.5.3.1]
* speF (LPU83_3638): ornithine decarboxylase [K01581; EC 4.1.1.17]
* speF (LPU83_pLPU83c0132): ornithine decarboxylase [K01581; EC 4.1.1.17]
* fbcF (LPU83_2939): ubiquinol-cytochrome c reductase iron-sulfur subunit [K00411; EC 7.1.1.8]
